Phospholipid metabolism in Candidatus Jettenia caeni

Class: Lipid metabolism. Proteins placed by automatic annotation (unreviewed entries).

Member: acyl phosphate:glycerol-3-phosphate acyltransferase (EC 2.3.1.275). Genes: plsY (KSU1_C0798, I3IKZ9)
  an acyl phosphate + sn-glycerol 3-phosphate = a 1-acyl-sn-glycero-3-phosphate + phosphate [RHEA:34075]
Member: phosphate acyltransferase (EC 2.3.1.274). Genes: plsX (KSU1_B0308, I3IHH0)
  a fatty acyl-[ACP] + phosphate = an acyl phosphate + holo-[ACP] [RHEA:42292]
